A KEGG organism pathway
Organism: Oncorhynchus clarkii lewisi (westslope cutthroat trout) (Eukaryotes > Animals > Fishes > other Teleostei)
Genes are placed on KEGG's reference pathway by orthology. The organism may not use every step.

## Reaction sequence 1
1) Acetyl-[acyl-carrier protein] + Malonyl-[acyl-carrier protein] => Acetoacetyl-[acp]. Acetyl-[acyl-carrier protein] + Malonyl-[acyl-carrier protein] <=> Acetoacetyl-[acp] + CO2 + Acyl-carrier protein (R04355, EC 2.3.1.179, 2.3.1.85). Catalysed by fatty acid synthase, animal type: 139376776, 139381950; 3-oxoacyl-[acyl-carrier-protein] synthase II: oxsm (139373589).
2) Acetoacetyl-[acp] <=> (3R)-3-Hydroxybutanoyl-[acyl-carrier protein]. (3R)-3-Hydroxybutanoyl-[acyl-carrier protein] + NADP+ <=> Acetoacetyl-[acp] + NADPH + H+ (R04533, EC 2.3.1.85, 1.1.1.-). Catalysed by fatty acid synthase, animal type: 139376776, 139381950; carbonyl reductase 4 / 3-oxoacyl-[acyl-carrier protein] reductase beta subunit: 139406688, 139409752.
3) (3R)-3-Hydroxybutanoyl-[acyl-carrier protein] <=> But-2-enoyl-[acyl-carrier protein]. (3R)-3-Hydroxybutanoyl-[acyl-carrier protein] <=> But-2-enoyl-[acyl-carrier protein] + H2O (R04428, EC 2.3.1.85, 4.2.1.-). Catalysed by fatty acid synthase, animal type: 139376776, 139381950; 3-hydroxyacyl-thioester dehydratase, animal type: rpp14 (139413933).
4) But-2-enoyl-[acyl-carrier protein] <=> Butyryl-[acp]. Butyryl-[acp] + NADP+ <=> But-2-enoyl-[acyl-carrier protein] + NADPH + H+ (R04430, EC 2.3.1.85, 1.3.1.-). Catalysed by fatty acid synthase, animal type: 139376776, 139381950; mitochondrial enoyl-[acyl-carrier protein] reductase / trans-2-enoyl-CoA reductase: 139366581, 139407082.
5) Butyryl-[acp] + Malonyl-[acyl-carrier protein] => 3-Oxohexanoyl-[acp]. Butyryl-[acp] + Malonyl-[acyl-carrier protein] <=> 3-Oxohexanoyl-[acp] + CO2 + Acyl-carrier protein (R04952, EC 2.3.1.179, 2.3.1.85). Catalysed by fatty acid synthase, animal type: 139376776, 139381950; 3-oxoacyl-[acyl-carrier-protein] synthase II: oxsm.
6) 3-Oxohexanoyl-[acp] <=> (3R)-3-Hydroxyhexanoyl-[acyl-carrier protein]. (3R)-3-Hydroxyhexanoyl-[acyl-carrier protein] + NADP+ <=> 3-Oxohexanoyl-[acp] + NADPH + H+ (R04953, EC 2.3.1.85, 1.1.1.-). Catalysed by fatty acid synthase, animal type: 139376776, 139381950; carbonyl reductase 4 / 3-oxoacyl-[acyl-carrier protein] reductase beta subunit: 139406688, 139409752.
7) (3R)-3-Hydroxyhexanoyl-[acyl-carrier protein] <=> trans-Hex-2-enoyl-[acp]. (3R)-3-Hydroxyhexanoyl-[acyl-carrier protein] <=> trans-Hex-2-enoyl-[acp] + H2O (R04954, EC 2.3.1.85, 4.2.1.-). Catalysed by fatty acid synthase, animal type: 139376776, 139381950; 3-hydroxyacyl-thioester dehydratase, animal type: rpp14.
8) trans-Hex-2-enoyl-[acp] <=> Hexanoyl-[acp]. Hexanoyl-[acp] + NADP+ <=> trans-Hex-2-enoyl-[acp] + NADPH + H+ (R04956, EC 2.3.1.85, 1.3.1.-). Catalysed by fatty acid synthase, animal type: 139376776, 139381950; mitochondrial enoyl-[acyl-carrier protein] reductase / trans-2-enoyl-CoA reductase: 139366581, 139407082.
9) Hexanoyl-[acp] + Malonyl-[acyl-carrier protein] => 3-Oxooctanoyl-[acp]. Hexanoyl-[acp] + Malonyl-[acyl-carrier protein] <=> 3-Oxooctanoyl-[acp] + CO2 + Acyl-carrier protein (R04957, EC 2.3.1.179, 2.3.1.85). Catalysed by fatty acid synthase, animal type: 139376776, 139381950; 3-oxoacyl-[acyl-carrier-protein] synthase II: oxsm.
10) 3-Oxooctanoyl-[acp] <=> (3R)-3-Hydroxyoctanoyl-[acyl-carrier protein]. (3R)-3-Hydroxyoctanoyl-[acyl-carrier protein] + NADP+ <=> 3-Oxooctanoyl-[acp] + NADPH + H+ (R04536, EC 2.3.1.85, 1.1.1.-). Catalysed by fatty acid synthase, animal type: 139376776, 139381950; carbonyl reductase 4 / 3-oxoacyl-[acyl-carrier protein] reductase beta subunit: 139406688, 139409752.
11) (3R)-3-Hydroxyoctanoyl-[acyl-carrier protein] <=> trans-Oct-2-enoyl-[acp]. (3R)-3-Hydroxyoctanoyl-[acyl-carrier protein] <=> trans-Oct-2-enoyl-[acp] + H2O (R04537, EC 2.3.1.85, 4.2.1.-). Catalysed by fatty acid synthase, animal type: 139376776, 139381950; 3-hydroxyacyl-thioester dehydratase, animal type: rpp14.
12) trans-Oct-2-enoyl-[acp] <=> Octanoyl-[acp]. Octanoyl-[acp] + NADP+ <=> trans-Oct-2-enoyl-[acp] + NADPH + H+ (R04959, EC 2.3.1.85, 1.3.1.-). Catalysed by fatty acid synthase, animal type: 139376776, 139381950; mitochondrial enoyl-[acyl-carrier protein] reductase / trans-2-enoyl-CoA reductase: 139366581, 139407082.
13) Octanoyl-[acp] + Malonyl-[acyl-carrier protein] => 3-Oxodecanoyl-[acp]. Octanoyl-[acp] + Malonyl-[acyl-carrier protein] <=> 3-Oxodecanoyl-[acp] + CO2 + Acyl-carrier protein (R04960, EC 2.3.1.179, 2.3.1.85). Catalysed by fatty acid synthase, animal type: 139376776, 139381950; 3-oxoacyl-[acyl-carrier-protein] synthase II: oxsm.
14) 3-Oxodecanoyl-[acp] <=> (3R)-3-Hydroxydecanoyl-[acyl-carrier protein]. (3R)-3-Hydroxydecanoyl-[acyl-carrier protein] + NADP+ <=> 3-Oxodecanoyl-[acp] + NADPH (R04534, EC 2.3.1.85, 1.1.1.-). Catalysed by fatty acid synthase, animal type: 139376776, 139381950; carbonyl reductase 4 / 3-oxoacyl-[acyl-carrier protein] reductase beta subunit: 139406688, 139409752.
15) (3R)-3-Hydroxydecanoyl-[acyl-carrier protein] <=> trans-Dec-2-enoyl-[acp]. (3R)-3-Hydroxydecanoyl-[acyl-carrier protein] <=> trans-Dec-2-enoyl-[acp] + H2O (R04535, EC 2.3.1.85, 4.2.1.-). Catalysed by fatty acid synthase, animal type: 139376776, 139381950; 3-hydroxyacyl-thioester dehydratase, animal type: rpp14.
16) trans-Dec-2-enoyl-[acp] <=> Decanoyl-[acp]. Decanoyl-[acp] + NADP+ <=> trans-Dec-2-enoyl-[acp] + NADPH + H+ (R04962, EC 2.3.1.85, 1.3.1.-). Catalysed by fatty acid synthase, animal type: 139376776, 139381950; mitochondrial enoyl-[acyl-carrier protein] reductase / trans-2-enoyl-CoA reductase: 139366581, 139407082.
17) Decanoyl-[acp] + Malonyl-[acyl-carrier protein] => 3-Oxododecanoyl-[acp]. Decanoyl-[acp] + Malonyl-[acyl-carrier protein] <=> 3-Oxododecanoyl-[acp] + CO2 + Acyl-carrier protein (R04963, EC 2.3.1.179, 2.3.1.85). Catalysed by fatty acid synthase, animal type: 139376776, 139381950; 3-oxoacyl-[acyl-carrier-protein] synthase II: oxsm.
18) 3-Oxododecanoyl-[acp] <=> (3R)-3-Hydroxydodecanoyl-[acyl-carrier protein]. (3R)-3-Hydroxydodecanoyl-[acyl-carrier protein] + NADP+ <=> 3-Oxododecanoyl-[acp] + NADPH + H+ (R04964, EC 2.3.1.85, 1.1.1.-). Catalysed by fatty acid synthase, animal type: 139376776, 139381950; carbonyl reductase 4 / 3-oxoacyl-[acyl-carrier protein] reductase beta subunit: 139406688, 139409752.
19) (3R)-3-Hydroxydodecanoyl-[acyl-carrier protein] <=> trans-Dodec-2-enoyl-[acp]. (3R)-3-Hydroxydodecanoyl-[acyl-carrier protein] <=> trans-Dodec-2-enoyl-[acp] + H2O (R04965, EC 2.3.1.85, 4.2.1.-). Catalysed by fatty acid synthase, animal type: 139376776, 139381950; 3-hydroxyacyl-thioester dehydratase, animal type: rpp14.
20) trans-Dodec-2-enoyl-[acp] <=> Dodecanoyl-[acyl-carrier protein]. Dodecanoyl-[acyl-carrier protein] + NADP+ <=> trans-Dodec-2-enoyl-[acp] + NADPH + H+ (R04725, EC 2.3.1.85, 1.3.1.-). Catalysed by fatty acid synthase, animal type: 139376776, 139381950; mitochondrial enoyl-[acyl-carrier protein] reductase / trans-2-enoyl-CoA reductase: 139366581, 139407082.
21) Dodecanoyl-[acyl-carrier protein] + Malonyl-[acyl-carrier protein] => 3-Oxotetradecanoyl-[acp]. Dodecanoyl-[acyl-carrier protein] + Malonyl-[acyl-carrier protein] <=> 3-Oxotetradecanoyl-[acp] + CO2 + Acyl-carrier protein (R04726, EC 2.3.1.179, 2.3.1.85). Catalysed by fatty acid synthase, animal type: 139376776, 139381950; 3-oxoacyl-[acyl-carrier-protein] synthase II: oxsm.
22) 3-Oxotetradecanoyl-[acp] <=> (3R)-3-Hydroxytetradecanoyl-[acyl-carrier protein]. (3R)-3-Hydroxytetradecanoyl-[acyl-carrier protein] + NADP+ <=> 3-Oxotetradecanoyl-[acp] + NADPH + H+ (R04566, EC 2.3.1.85, 1.1.1.-). Catalysed by fatty acid synthase, animal type: 139376776, 139381950; carbonyl reductase 4 / 3-oxoacyl-[acyl-carrier protein] reductase beta subunit: 139406688, 139409752.
23) (3R)-3-Hydroxytetradecanoyl-[acyl-carrier protein] <=> trans-Tetradec-2-enoyl-[acp]. (3R)-3-Hydroxytetradecanoyl-[acyl-carrier protein] <=> trans-Tetradec-2-enoyl-[acp] + H2O (R04568, EC 2.3.1.85, 4.2.1.-). Catalysed by fatty acid synthase, animal type: 139376776, 139381950; 3-hydroxyacyl-thioester dehydratase, animal type: rpp14.
24) trans-Tetradec-2-enoyl-[acp] <=> Tetradecanoyl-[acp]. Tetradecanoyl-[acp] + NADP+ <=> trans-Tetradec-2-enoyl-[acp] + NADPH + H+ (R04967, EC 2.3.1.85, 1.3.1.-). Catalysed by fatty acid synthase, animal type: 139376776, 139381950; mitochondrial enoyl-[acyl-carrier protein] reductase / trans-2-enoyl-CoA reductase: 139366581, 139407082.
25) Tetradecanoyl-[acp] + Malonyl-[acyl-carrier protein] => 3-Oxohexadecanoyl-[acp]. Tetradecanoyl-[acp] + Malonyl-[acyl-carrier protein] <=> 3-Oxohexadecanoyl-[acp] + CO2 + Acyl-carrier protein (R04968, EC 2.3.1.179, 2.3.1.85). Catalysed by fatty acid synthase, animal type: 139376776, 139381950; 3-oxoacyl-[acyl-carrier-protein] synthase II: oxsm.
26) 3-Oxohexadecanoyl-[acp] <=> (3R)-3-Hydroxypalmitoyl-[acyl-carrier protein]. (3R)-3-Hydroxypalmitoyl-[acyl-carrier protein] + NADP+ <=> 3-Oxohexadecanoyl-[acp] + NADPH + H+ (R04543, EC 2.3.1.85, 1.1.1.-). Catalysed by fatty acid synthase, animal type: 139376776, 139381950; carbonyl reductase 4 / 3-oxoacyl-[acyl-carrier protein] reductase beta subunit: 139406688, 139409752.
27) (3R)-3-Hydroxypalmitoyl-[acyl-carrier protein] <=> trans-Hexadec-2-enoyl-[acp]. (3R)-3-Hydroxypalmitoyl-[acyl-carrier protein] <=> trans-Hexadec-2-enoyl-[acp] + H2O (R04544, EC 2.3.1.85, 4.2.1.-). Catalysed by fatty acid synthase, animal type: 139376776, 139381950; 3-hydroxyacyl-thioester dehydratase, animal type: rpp14.
28) trans-Hexadec-2-enoyl-[acp] <=> Hexadecanoyl-[acp]. Hexadecanoyl-[acp] + NADP+ <=> trans-Hexadec-2-enoyl-[acp] + NADPH + H+ (R04970, EC 2.3.1.85, 1.3.1.-). Catalysed by fatty acid synthase, animal type: 139376776, 139381950; mitochondrial enoyl-[acyl-carrier protein] reductase / trans-2-enoyl-CoA reductase: 139366581, 139407082.

## Reaction sequence 2
1) Acetyl-CoA <=> Malonyl-CoA. ATP + Acetyl-CoA + HCO3- <=> ADP + Orthophosphate + Malonyl-CoA (R00742, EC 6.4.1.2). Catalysed by acetyl-CoA carboxylase / biotin carboxylase 2: 139389766, acacb (139410680); acetyl-CoA carboxylase / biotin carboxylase 1: 139418458, acaca (139422947).
2) Malonyl-CoA => Malonyl-[acyl-carrier protein]. Malonyl-CoA + Acyl-carrier protein <=> CoA + Malonyl-[acyl-carrier protein] (R01626, EC 2.3.1.39, 2.3.1.85). Catalysed by [acyl-carrier-protein] S-malonyltransferase: 139378454; fatty acid synthase, animal type: 139376776, 139381950.
3) From the substrate of step 1: Acetyl-CoA => Acetyl-[acyl-carrier protein]. Acetyl-CoA + Acyl-carrier protein <=> CoA + Acetyl-[acyl-carrier protein] (R01624, EC 2.3.1.85). Catalysed by fatty acid synthase, animal type: 139376776, 139381950.
4) Acetyl-[acyl-carrier protein] + Malonyl-[acyl-carrier protein] => Acetoacetyl-[acp]. Reaction R04355 (139376776, 139381950, oxsm), as in step 1 of reaction sequence 1.

## Further reactions
  Hexadecanoic acid => Palmitoyl-CoA. ATP + Hexadecanoic acid + CoA <=> AMP + Palmitoyl-CoA + Diphosphate (R01280, EC 6.2.1.3). Catalysed by long-chain-fatty-acid---CoA ligase: 139366501, acsl5 (139368239), 139374926, 139376026, 139382876, 139385704, 139386649, acsl2 (139389262), 139390639, 139410894, 139418032, 139418357, acsl1a (139418771), 139420792, 139423014; long-chain-fatty-acid---CoA ligase: 139389381, 139406578, acsbg2 (139409223), 139410753.
  Acyl-[acyl-carrier protein] + Malonyl-[acyl-carrier protein] => 3-Oxoacyl-[acyl-carrier protein]. Acyl-[acyl-carrier protein] + Malonyl-[acyl-carrier protein] <=> 3-Oxoacyl-[acyl-carrier protein] + CO2 + Acyl-carrier protein (R02768, EC 2.3.1.179). Catalysed by 3-oxoacyl-[acyl-carrier-protein] synthase II: oxsm.
  3-Oxoacyl-[acyl-carrier protein] <=> (3R)-3-Hydroxyacyl-[acyl-carrier protein]. (3R)-3-Hydroxyacyl-[acyl-carrier protein] + NADP+ <=> 3-Oxoacyl-[acyl-carrier protein] + NADPH + H+ (R02767, EC 1.1.1.-). Catalysed by carbonyl reductase 4 / 3-oxoacyl-[acyl-carrier protein] reductase beta subunit: 139406688, 139409752.
  (3R)-3-Hydroxyacyl-[acyl-carrier protein] <=> trans-2,3-Dehydroacyl-[acyl-carrier protein]. (3R)-3-Hydroxyacyl-[acyl-carrier protein] <=> trans-2,3-Dehydroacyl-[acyl-carrier protein] + H2O (R10208, EC 4.2.1.-). Catalysed by 3-hydroxyacyl-thioester dehydratase, animal type: rpp14.
  trans-2,3-Dehydroacyl-[acyl-carrier protein] <=> Acyl-[acyl-carrier protein]. Acyl-[acyl-carrier protein] + NADP+ <=> trans-2,3-Dehydroacyl-[acyl-carrier protein] + NADPH + H+ (R01404, EC 1.3.1.-). Catalysed by fatty acid synthase, animal type: 139376776, 139381950; mitochondrial enoyl-[acyl-carrier protein] reductase / trans-2-enoyl-CoA reductase: 139366581, 139407082.
  Hexadecanoyl-[acp] + Malonyl-[acyl-carrier protein] => 3-Oxostearoyl-[acp]. Hexadecanoyl-[acp] + Malonyl-[acyl-carrier protein] <=> 3-Oxostearoyl-[acp] + Acyl-carrier protein + CO2 (R07762, EC 2.3.1.179). Catalysed by 3-oxoacyl-[acyl-carrier-protein] synthase II: oxsm.
  Octanoyl-[acp] => Octanoic acid. Octanoyl-[acp] + H2O <=> Acyl-carrier protein + Octanoic acid (R08157, EC 3.1.2.21). Catalysed by medium-chain acyl-[acyl-carrier-protein] hydrolase: olah (139373360).
  Decanoyl-[acp] => Decanoic acid. Decanoyl-[acp] + H2O <=> Acyl-carrier protein + Decanoic acid (R08158, EC 3.1.2.21). Catalysed by medium-chain acyl-[acyl-carrier-protein] hydrolase: olah.
  Dodecanoyl-[acyl-carrier protein] => Dodecanoic acid. Dodecanoyl-[acyl-carrier protein] + H2O <=> Acyl-carrier protein + Dodecanoic acid (R04014, EC 3.1.2.21). Catalysed by medium-chain acyl-[acyl-carrier-protein] hydrolase: olah.
  Tetradecanoyl-[acp] => Tetradecanoic acid. Tetradecanoyl-[acp] + H2O <=> Acyl-carrier protein + Tetradecanoic acid (R08159, EC 3.1.2.14). Catalysed by fatty acid synthase, animal type: 139376776, 139381950.
  Hexadecanoyl-[acp] => Hexadecanoic acid. Hexadecanoyl-[acp] + H2O <=> Acyl-carrier protein + Hexadecanoic acid (R01706, EC 2.3.1.85). Catalysed by fatty acid synthase, animal type: 139376776, 139381950.
  Malonyl-CoA + Acetyl-CoA => Long-chain fatty acid. Acetyl-CoA + n Malonyl-CoA + 2n NADPH + 2n H+ <=> Long-chain fatty acid + n CO2 + 2n NADP+ + (n+1) CoA + n H2O (R05188, EC 2.3.1.85). Catalysed by fatty acid synthase, animal type: 139376776, 139381950.
  Long-chain fatty acid => Long-chain acyl-CoA. ATP + Long-chain fatty acid + CoA <=> AMP + Diphosphate + Long-chain acyl-CoA (R00390, EC 6.2.1.3). Catalysed by long-chain-fatty-acid---CoA ligase: 139366501, acsl5, 139374926, 139376026, 139382876, 139385704, 139386649, acsl2, 139390639, 139410894, 139418032, 139418357, acsl1a, 139420792, 139423014; long-chain-fatty-acid---CoA ligase: 139389381, 139406578, acsbg2, 139410753.
  Malonate => Malonyl-CoA. ATP + Malonate + CoA <=> AMP + Diphosphate + Malonyl-CoA (R12300, EC 6.2.1.76, 6.2.1.-). Catalysed by malonyl-CoA/methylmalonyl-CoA synthetase: acsf3 (139385103).
  Long-chain acyl-[acyl-carrier protein] => Long-chain fatty acid. Long-chain acyl-[acyl-carrier protein] + H2O <=> Acyl-carrier protein + Long-chain fatty acid (R12329, EC 3.1.2.21). Catalysed by medium-chain acyl-[acyl-carrier-protein] hydrolase: olah.

## Other genes on the map
  139391997: estradiol 17-beta-dehydrogenase 8-like [K13370; EC 1.1.1.62, 1.1.1.239]

## Compounds on the reference map, across all species
Acetyl-CoA; Malonyl-CoA; Palmitoyl-CoA; Acyl-[acyl-carrier protein]; Acyl-carrier protein; Hexadecanoic acid; Malonate; Long-chain fatty acid; 3-Oxoacyl-[acyl-carrier protein]; trans-2,3-Dehydroacyl-[acyl-carrier protein]; (9Z)-Octadecenoic acid; Oleoyl-[acyl-carrier protein]; Malonyl-[acyl-carrier protein]; (3R)-3-Hydroxyacyl-[acyl-carrier protein]; Octadecanoic acid; Decanoic acid; Dodecanoic acid; Long-chain acyl-CoA; Acetyl-[acyl-carrier protein]; Octadecanoyl-[acyl-carrier protein]; cis-Dec-3-enoyl-[acp]; But-2-enoyl-[acyl-carrier protein]; (3R)-3-Hydroxybutanoyl-[acyl-carrier protein]; (3R)-3-Hydroxydecanoyl-[acyl-carrier protein]; (3R)-3-Hydroxyoctanoyl-[acyl-carrier protein]; (3R)-3-Hydroxypalmitoyl-[acyl-carrier protein]; (3R)-3-Hydroxytetradecanoyl-[acyl-carrier protein]; Dodecanoyl-[acyl-carrier protein]; Acetoacetyl-[acp]; Butyryl-[acp]; 3-Oxohexanoyl-[acp]; (3R)-3-Hydroxyhexanoyl-[acyl-carrier protein]; trans-Hex-2-enoyl-[acp]; Hexanoyl-[acp]; 3-Oxooctanoyl-[acp]; trans-Oct-2-enoyl-[acp]; Octanoyl-[acp]; 3-Oxodecanoyl-[acp]; trans-Dec-2-enoyl-[acp]; Decanoyl-[acp]; 3-Oxododecanoyl-[acp]; (3R)-3-Hydroxydodecanoyl-[acyl-carrier protein]; trans-Dodec-2-enoyl-[acp]; 3-Oxotetradecanoyl-[acp]; trans-Tetradec-2-enoyl-[acp]; Tetradecanoyl-[acp]; 3-Oxohexadecanoyl-[acp]; trans-Hexadec-2-enoyl-[acp]; Hexadecanoyl-[acp]; Octanoic acid; Tetradecanoic acid; (9Z)-Hexadecenoic acid; 3-Oxostearoyl-[acp]; (3R)-3-Hydroxyoctadecanoyl-[acyl-carrier protein]; (2E)-Octadecenoyl-[acp]; Hexadecenoyl-[acyl-carrier protein]; Long-chain acyl-[acyl-carrier protein]; n-7 Unsaturated acyl-[acyl-carrier protein]

Name of this pathway: Fatty acid biosynthesis - Oncorhynchus clarkii lewisi (westslope cutthroat trout)
KEGG pathway ocla00061
Class: Metabolism > Lipid metabolism

## Modules complete in this genome
  beta-Oxidation, acyl-CoA synthesis (M00086)
  Fatty acid biosynthesis, initiation (M00082)
  Fatty acid biosynthesis, elongation (M00083)
  Fatty acid biosynthesis in mitochondria, animals (M00873)

## Related pathways
  Citrate cycle (TCA cycle); Fatty acid elongation; Fatty acid degradation; beta-Alanine metabolism; Glycerolipid metabolism; Glycerophospholipid metabolism; Pyruvate metabolism; Lipoic acid metabolism
